Organism: Homo sapiens

Components:
1. CSDE1 (Cold shock domain-containing protein E1, UniProt O75534)
2. EIF4H (Eukaryotic translation initiation factor 4H, UniProt Q15056)

hu.MAP: huMAP3_02457.1
Evidence: machine learning method evidence used in automatic assertion (ECO:0008004)

Complex: Predicted complex CSDE1-EIF4H
Complex Portal accession: CPX-19641